L-arginine degradation via ADI pathway in Staphylococcus pseudintermedius

Class: Amino-acid degradation. Proteins placed by automatic annotation (unreviewed entries).

Sub-pathway: carbamoyl phosphate from L-arginine
Step 1 of 2: arginine deiminase (EC 3.5.3.6). Genes: arcA (EGV54_07810, A0A166QSI6)
  L-arginine + H2O = L-citrulline + NH4(+) [RHEA:19597]
